GDP-alpha-D-mannose biosynthesis in Tetracentron sinense

Class: Nucleotide-sugar biosynthesis. Proteins placed by automatic annotation (unreviewed entries).

Sub-pathway: alpha-D-mannose 1-phosphate from D-fructose 6-phosphate
Step 1 of 2: mannose-6-phosphate isomerase (EC 5.3.1.8). Genes: HHK36_006935 (A0A834ZID4), HHK36_014973 (A0A835DFQ0)
  D-mannose 6-phosphate = D-fructose 6-phosphate [RHEA:12356]
Step 2 of 2: phosphomannomutase (EC 5.4.2.8). Genes: HHK36_027765 (A0A834YEJ5), HHK36_019636 (A0A835DA80)
  alpha-D-mannose 1-phosphate = D-mannose 6-phosphate [RHEA:11140]

Not placed at a step:
Other members. Genes: HHK36_019106 (A0A834YVP3), HHK36_018483 (A0A834Z2C1), HHK36_000501 (A0A834ZRQ7), HHK36_011070 (A0A835DJK0)
